CTP biosynthesis via de novo pathway in Knoellia aerolata DSM 18566

Class: Pyrimidine metabolism. Proteins placed by automatic annotation (unreviewed entries).

Sub-pathway: UDP from UMP (UMPK route)
Step 1 of 1: UMP kinase (EC 2.7.4.22). Genes: N801_14805 (A0A0A0JSC7), pyrH (N801_13355, A0A0A0JTR9)
  UMP + ATP = UDP + ADP [RHEA:24400]

Sub-pathway: CTP from UDP
Step 2 of 2: CTP synthase (glutamine hydrolyzing) (EC 6.3.4.2). Genes: pyrG (N801_15775, A0A0A0K2M2)
  UTP + L-glutamine + ATP + H2O = CTP + L-glutamate + ADP + phosphate + 2 H(+) [RHEA:26426]
  UTP + NH4(+) + ATP = CTP + ADP + phosphate + 2 H(+) [RHEA:16597]
  L-glutamine + H2O = L-glutamate + NH4(+) [RHEA:15889]
